One subsystem of EMBL GEMs Maribius pelagius DSM 26893, a genome-scale metabolic model of Maribius pelagius DSM 26893: 5 reactions and 2 genes.
The model file names no subsystems; reactions are grouped by the subsystem or pathway that their identifiers have in BiGG, VMH, KEGG or MetaCyc, so a group may be only a fragment of its pathway.

- Acetyl-CoA + Decanoyl CoA <-> 3-Oxododecanoyl-CoA + Coenzyme A in the cytosol. Acetyl CoA C acyltransferase  decanoyl CoA (EC 2.3.1.16), no gene assigned.
- Acetyl-CoA + Dodecanoyl CoA n C120CoA <-> 3-Oxotetradecanoyl-CoA + Coenzyme A in the cytosol. Acetyl CoA C acyltransferase  dodecanoyl CoA, no gene assigned.
- O2 + 2 2-Methylbutanoyl-CoA -> 2 H2O + 2 Trans-2-Methylbut-2-enoyl-CoA in the cytosol. Acyl CoA dehydrogenase  2 methylbutnoyl CoA (EC 1.3.99.2), encoded by WP_091846829.1.
- Nicotinamide adenine dinucleotide + Decanoyl CoA <-> Trans-Dec-2-enoyl-CoA + H+ + Nicotinamide adenine dinucleotide - reduced in the cytosol. Acyl CoA dehydrogenase  decanoyl CoA (EC 1.1.1, 1.3.99.3), encoded by WP_091846065.1 or WP_091846829.1.
- Nicotinamide adenine dinucleotide + Dodecanoyl CoA n C120CoA <-> H+ + Nicotinamide adenine dinucleotide - reduced + Trans Dodec 2 enoyl CoA in the cytosol. Acyl CoA dehydrogenase  dodecanoyl CoA, encoded by WP_091846065.1 or WP_091846829.1.

Genes: WP_091846829.1, WP_091846065.1

Subsystem: Lipids